# Amino sugar and nucleotide sugar metabolism - Turneriella parva
KEGG pathway tpx00520
Organism: Turneriella parva (Prokaryotes > Bacteria > Spirochaetota > Turneriella)
Derived from the reference map by orthology, which does not show that the pathway is active here.
Class: Metabolism > Glycan biosynthesis and metabolism

GDP-Man biosynthesis, Fru-6P => GDP-Man (module M01000, complete in this genome)
(1) D-Fructose 6-phosphate <=> D-Mannose 6-phosphate. D-Mannose 6-phosphate <=> D-Fructose 6-phosphate (R00772, EC 5.3.1.8). Catalysed by mannose-6-phosphate isomerase: Turpa_3669.
(2) D-Mannose 6-phosphate <=> D-Mannose 1-phosphate (R01818, EC 5.4.2.8). Catalysed by phosphomannomutase: Turpa_2770.
(3) D-Mannose 1-phosphate <=> GDP-mannose. GTP + D-Mannose 1-phosphate <=> Diphosphate + GDP-mannose (R00885, EC 2.7.7.13). Catalysed by mannose-1-phosphate guanylyltransferase: Turpa_1000; mannose-1-phosphate guanylyltransferase: Turpa_3054.

UDP-MurNAc biosynthesis, Fru-6P => UDP-MurNAc (module M00995, partly present)
(1) D-Fructose 6-phosphate => D-Glucosamine 6-phosphate. L-Glutamine + D-Fructose 6-phosphate <=> L-Glutamate + D-Glucosamine 6-phosphate (R00768, EC 2.6.1.16). Catalysed by glutamine---fructose-6-phosphate transaminase (isomerizing): Turpa_1628.
(2) D-Glucosamine 6-phosphate <=> alpha-D-Glucosamine 1-phosphate. Reaction R02060. No gene is listed for this step.
(3) alpha-D-Glucosamine 1-phosphate => N-Acetyl-alpha-D-glucosamine 1-phosphate. Reaction R05332. No gene is listed for this step.
(4) N-Acetyl-alpha-D-glucosamine 1-phosphate => UDP-N-acetyl-alpha-D-glucosamine. Reaction R00416. No gene is listed for this step.
(5) UDP-N-acetyl-alpha-D-glucosamine => UDP-N-acetyl-3-(1-carboxyvinyl)-D-glucosamine. Phosphoenolpyruvate + UDP-N-acetyl-alpha-D-glucosamine <=> UDP-N-acetyl-3-(1-carboxyvinyl)-D-glucosamine + Orthophosphate (R00660, EC 2.5.1.7). Catalysed by UDP-N-acetylglucosamine 1-carboxyvinyltransferase: Turpa_2397.
(6) UDP-N-acetyl-3-(1-carboxyvinyl)-D-glucosamine => UDP-N-acetylmuramate. UDP-N-acetylmuramate + NAD+ <=> UDP-N-acetyl-3-(1-carboxyvinyl)-D-glucosamine + NADH + H+ (R03191, EC 1.3.1.98). Catalysed by UDP-N-acetylmuramate dehydrogenase: Turpa_0203. Alternatively: UDP-N-acetylmuramate + NADP+ <=> UDP-N-acetyl-3-(1-carboxyvinyl)-D-glucosamine + NADPH + H+ (R03192, EC 1.3.1.98). Catalysed by UDP-N-acetylmuramate dehydrogenase: Turpa_0203.

UDP-Glc biosynthesis, Glc => UDP-Glc (module M00549, partly present)
(1) alpha-D-Glucose => alpha-D-Glucose 6-phosphate. ATP + alpha-D-Glucose <=> ADP + alpha-D-Glucose 6-phosphate (R01786, EC 2.7.1.2). Catalysed by glucokinase: Turpa_1588, Turpa_3224.
(2) alpha-D-Glucose 6-phosphate <=> D-Glucose 1-phosphate. D-Glucose 1-phosphate <=> alpha-D-Glucose 6-phosphate (R00959, EC 5.4.2.2). Catalysed by phosphoglucomutase: Turpa_2229, Turpa_3615.
(3) D-Glucose 1-phosphate <=> UDP-glucose. Reaction R00289. No gene is listed for this step.

UDP-Xyl/L-Ara biosynthesis, UDP-Glc => UDP-Xyl => UDP-L-Ala (module M00997, partly present)
(1) UDP-glucose => UDP-glucuronate. UDP-glucose + H2O + 2 NAD+ <=> UDP-glucuronate + 2 NADH + 2 H+ (R00286, EC 1.1.1.22). Catalysed by UDPglucose 6-dehydrogenase: Turpa_0304.
(2) UDP-glucuronate => UDP-D-xylose. UDP-glucuronate <=> UDP-D-xylose + CO2 (R01384, EC 4.1.1.35). Catalysed by UDP-glucuronate decarboxylase: Turpa_3289.
(3) UDP-D-xylose <=> UDP-L-arabinose. Reaction R01473. No gene is listed for this step.

Further reactions
N-Acetylmuramate => N-Acetylmuramic acid alpha-1-phosphate. N-Acetylmuramate + ATP <=> N-Acetylmuramic acid alpha-1-phosphate + ADP (R11024, EC 2.7.1.221). Catalysed by N-acetylmuramate 1-kinase: Turpa_0998.
alpha-D-Galactose => alpha-D-Galactose 1-phosphate. ATP + alpha-D-Galactose <=> ADP + alpha-D-Galactose 1-phosphate (R01092, EC 2.7.1.6). Catalysed by galactokinase: Turpa_1701.
UDP-glucose <=> UDP-alpha-D-galactose (R00291, EC 5.1.3.2). Catalysed by UDP-glucose 4-epimerase: Turpa_0318, Turpa_1834.
N-Acetyl-D-glucosamine => N-Acetyl-alpha-D-glucosamine 1-phosphate. N-Acetyl-D-glucosamine + ATP <=> N-Acetyl-alpha-D-glucosamine 1-phosphate + ADP (R08968, EC 2.7.1.162, 2.7.1.-). Catalysed by N-acetylmuramate 1-kinase: Turpa_0998.
Chitobiose => N-Acetyl-D-glucosamine. Chitobiose + H2O <=> 2 N-Acetyl-D-glucosamine (R00022, EC 3.2.1.52). Catalysed by beta-N-acetylhexosaminidase: Turpa_3135.
alpha-D-Glucose 6-phosphate <=> beta-D-Fructose 6-phosphate (R02740, EC 5.3.1.9). Catalysed by glucose-6-phosphate isomerase: Turpa_3079.
alpha-D-Glucose 6-phosphate <=> D-Fructose 6-phosphate (R13199, EC 5.3.1.9). Catalysed by glucose-6-phosphate isomerase: Turpa_3079.
D-Glucose 1-phosphate => dTDP-glucose. dTTP + D-Glucose 1-phosphate <=> Diphosphate + dTDP-glucose (R02328, EC 2.7.7.24). Catalysed by glucose-1-phosphate thymidylyltransferase: Turpa_1405, Turpa_2170.

Modules complete in this genome
GDP-Man biosynthesis, Fru-6P => GDP-Man (M01000)
